Pyrimidine degradation in Hyphobacterium CCMP332

Genome GCF_014323565.1 (Alphaproteobacteria); 5 of 7 orthologous groups present.

- PncA, Ureidoacrylate amidohydrolase (COG1335; EC 3.5.1.110): HXX25_RS01035 (WP_187166661.1, 186 aa)
- RidA, Enamine deaminase RidA (COG0251; EC 3.5.99.10): HXX25_RS05825 (WP_187167553.1, 153 aa), HXX25_RS06470 (WP_233346937.1, 112 aa), HXX25_RS09880 (WP_187165757.1, 130 aa)
- NfnB, Malonic semialdehyde reductase (COG0778; EC 1.1.1.298): HXX25_RS03210 (WP_187167085.1, 211 aa), HXX25_RS05375 (WP_233346900.1, 223 aa), HXX25_RS07015 (WP_233346581.1, 233 aa), HXX25_RS11280 (WP_187166007.1, 205 aa)
- YdfG, 3-hydroxy acid dehydrogenase (COG4221; 1.1.1.298;EC 1.1.1.381): HXX25_RS10550 (WP_187165878.1, 294 aa)
- RutF, NADH-flavin reductase (COG1853; EC 1.5.1.42): HXX25_RS05235 (WP_187167448.1, 154 aa)
Not found in this genome: SsuD (COG2141), UraA (COG2233)
